Galactose metabolism in Nonomuraea wenchangensis

Class: Carbohydrate metabolism. Proteins placed by automatic annotation (unreviewed entries).

Member: galactokinase (EC 2.7.1.6). Genes: galK (SAMN05421811_106262, A0A1I0JUH5)
  alpha-D-galactose + ATP = alpha-D-galactose 1-phosphate + ADP + H(+) [RHEA:13553]
Member: UDP-glucose--hexose-1-phosphate uridylyltransferase (EC 2.7.7.12). Genes: SAMN05421811_126109 (A0A1I0LUB3)
  alpha-D-galactose 1-phosphate + UDP-alpha-D-glucose = alpha-D-glucose 1-phosphate + UDP-alpha-D-galactose [RHEA:13989]
Member: UDP-glucose 4-epimerase (EC 5.1.3.2). Genes: SAMN05421811_115173 (A0A1I0LDM2)
  UDP-alpha-D-glucose = UDP-alpha-D-galactose [RHEA:22168]
